Organism: Cohnella pontilimi. Proteins placed by automatic annotation (unreviewed entries).

Other members. Genes: E5161_04135 (A0A4U0FDU3)

Pathway: UDP-alpha-D-xylose biosynthesis (nucleotide-sugar biosynthesis) in Cohnella pontilimi.
